Glycine biosynthesis in Burkholderia diffusa

Class: Amino-acid biosynthesis. Proteins placed by automatic annotation (unreviewed entries).

Sub-pathway: glycine from L-serine
Step 1 of 1: glycine hydroxymethyltransferase (EC 2.1.2.1). Genes: glyA (BDI24065_01087, A0A6P2I9N5), glyA (BDI24065_05148, A0A6P2PDG9)
  (6R)-5,10-methylene-5,6,7,8-tetrahydrofolate + glycine + H2O = (6S)-5,6,7,8-tetrahydrofolate + L-serine [RHEA:15481]
